Organism: Natranaeroarchaeum sulfidigenes AArc-S, genome GCF_017094485.1 (Euryarchaeota); 7 of 9 orthologous groups of one pathway present.

- NadB, Aspartate oxidase (COG0029; EC 1.4.3.16): AArcS_RS13285 (WP_238477903.1, 525 aa)
  L-aspartate + O2 = iminosuccinate + H2O2
- NadA, Quinolinate synthase (COG0379; EC 2.5.1.72): AArcS_RS13290 (WP_238477904.1, 376 aa)
  iminosuccinate + dihydroxyacetone phosphate = quinolinate + phosphate + 2 H2O + H(+)
- NadC, Nicotinate-nucleotide pyrophosphorylase (COG0157; EC 2.4.2.19): AArcS_RS13280 (WP_238477902.1, 274 aa)
  nicotinate beta-D-ribonucleotide + CO2 + diphosphate = quinolinate + 5-phospho-alpha-D-ribose 1-diphosphate + 2 H(+)
- PncB, Nicotinate phosphoribosyltransferase (COG1488; EC 6.3.4.21): AArcS_RS15115 (WP_238478247.1, 382 aa)
  5-phospho-alpha-D-ribose 1-diphosphate + nicotinate + ATP + H2O = nicotinate beta-D-ribonucleotide + ADP + phosphate + diphosphate
- NadE, NAD+ synthase (COG0171; EC 6.3.1.5): AArcS_RS00190 (WP_238478418.1, 264 aa), AArcS_RS02120 (WP_238478776.1, 296 aa)
  deamido-NAD(+) + NH4(+) + ATP = AMP + diphosphate + NAD(+) + H(+)
- NadR, Nicotinamide mononucleotide adenylyltransferase (COG1056; EC 2.7.7.1): AArcS_RS13020 (WP_238477851.1, 172 aa)
  beta-nicotinamide D-ribonucleotide + ATP + H(+) = diphosphate + NAD(+)
- PncC, Nicotinamide mononucleotide deamidase (COG1546; EC 3.5.1.42): AArcS_RS12875 (WP_238477824.1, 179 aa)
  beta-nicotinamide D-ribonucleotide + H2O = nicotinate beta-D-ribonucleotide + NH4(+)
Not found in this genome: NadD (COG1057), NadR3 (COG3172)

Pathway or system: NAD biosynthesis.
